# development > unspecified;minor CHO metabolism > others;PS > lightreaction > photosystem II > LHC-II

Organism: Chlamydomonas reinhardtii
Source: MapMan bin assignment (MapMan 3, JGI v5.5)

Genes assigned to this bin (1):
- CHLRE_07g334300v5 (uncharacterized protein)

Parent bin: development > unspecified;minor CHO metabolism > others;PS > lightreaction > photosystem II
